N-acetylmuramate degradation in Micromonospora chokoriensis

Class: Amino-sugar metabolism. Proteins placed by automatic annotation (unreviewed entries).

Member: N-acetylmuramic acid 6-phosphate etherase (EC 4.2.1.126). Genes: murQ (GA0070612_2376, A0A1C4WDM3)
  N-acetyl-D-muramate 6-phosphate + H2O = N-acetyl-D-glucosamine 6-phosphate + (R)-lactate [RHEA:26410]
